Glycosphingolipid biosynthesis-ganglio series in Pongo abelii
Subsystem of 9601 (GEMsforTrophicLevels), a genome-scale metabolic model of Pongo abelii. It holds 35 reactions and 21 genes.

- LacCer pool + UDP-N-acetyl-D-galactosamine -> GA2 + H+ + UDP in the cytosol. (N-Acetylneuraminyl)-Galactosylglucosylceramide N-Acetylgalactosaminyltransferase (EC 2.4.1.92), encoded by B4GALNT1.
- GA2 + UDP-galactose -> GA1 + H+ + UDP in the cytosol. Ganglioside Galactosyltransferase (EC 2.4.1.62), encoded by B3GALT4.
- CMP-N-acetylneuraminate + GA1 -> CMP + GM1b + H+ in the cytosol. Beta-Galactoside Alpha-2, 3-Sialyltransferase (EC 2.4.99.4), encoded by ST3GAL4 or ST3GAL2 or ST3GAL1.
- CMP-N-acetylneuraminate + GM1b -> CMP + GD1c + H+ in the cytosol. HMR 0822 (EC 2.4.99.-), encoded by ST8SIA5.
- CMP-N-acetylneuraminate + GM1b -> CMP + GD1a + H+ in the cytosol. HMR 0823 (EC 2.4.99.-, 2.4.99.7), encoded by ST6GALNAC5 or ENSPPYG00000001227 or ST6GALNAC4.
- GD1a + H2O -> GM1 + N-acetylneuraminate in the cytosol. HMR_0838 (EC 3.2.1.18), encoded by ENSPPYG00000003683 or NEU4.
- GM1 + H2O -> galactose + GM2 in the cytosol. Beta-Galactosidase (EC 3.2.1.23), encoded by LCT and GLB1L and GLB1.
- GM2 + H2O -> GM3 + N-acetylgalactosamine in the cytosol. Beta-N-Acetylhexosaminidase (EC 3.2.1.52), encoded by HEXA or HEXD or HEXB.
- GM3 + H2O -> LacCer pool + N-acetylneuraminate in the cytosol. Exo-Alpha-Sialidase (EC 3.2.1.18), encoded by ENSPPYG00000003683 or NEU4.
- CMP-N-acetylneuraminate + LacCer pool -> CMP + GM3 + H+ in the cytosol. Lactosylceramide Alpha-2, 3-Sialyltransferase (EC 2.4.99.9), encoded by ENSPPYG00000012218.
- GM3 + UDP-N-acetyl-D-galactosamine -> GM2 + H+ + UDP in the cytosol. (N-Acetylneuraminyl)-Galactosylglucosylceramide N-Acetylgalactosaminyltransferase (EC 2.4.1.92), encoded by B4GALNT1.
- GM2 + UDP-galactose -> GM1 + H+ + UDP in the cytosol. Ganglioside Galactosyltransferase (EC 2.4.1.62), encoded by B3GALT4.
- CMP-N-acetylneuraminate + GM1 -> CMP + GD1a + H+ in the cytosol. Beta-Galactoside Alpha-2, 3-Sialyltransferase (EC 2.4.99.4), encoded by ST3GAL4 or ST3GAL2 or ST3GAL1.
- CMP-N-acetylneuraminate + GD1a -> CMP + GT1a + H+ in the cytosol. HMR 0839 (EC 2.4.99.-), encoded by ST8SIA5.
- CMP-N-acetylneuraminate + GT1a -> CMP + GQ1b + H+ in the cytosol. Alpha-N-Acetylneuraminate Alpha-2, 8-Sialyltransferase (EC 2.4.99.8), encoded by ST8SIA1.
- GQ1b + H2O -> GT1b + N-acetylneuraminate in the cytosol. Exo-Alpha-Sialidase (EC 3.2.1.18), encoded by ENSPPYG00000003683 or NEU4.
- GT1b + H2O -> GD1b + N-acetylneuraminate in the cytosol. HMR_0845 (EC 3.2.1.18), encoded by ENSPPYG00000003683 or NEU4.
- CMP-N-acetylneuraminate + GD1b -> CMP + GT1b + H+ in the cytosol. Beta-Galactoside Alpha-2, 3-Sialyltransferase (EC 2.4.99.4), encoded by ST3GAL4 or ST3GAL2 or ST3GAL1.
- CMP-N-acetylneuraminate + GT1b -> CMP + GQ1b + H+ in the cytosol. HMR 0846 (EC 2.4.99.-), encoded by ST8SIA5.
- CMP-N-acetylneuraminate + GD1a -> CMP + GT1b + H+ in the cytosol. Alpha-N-Acetylneuraminate Alpha-2, 8-Sialyltransferase (EC 2.4.99.8), encoded by ST8SIA1.
- CMP-N-acetylneuraminate + GM1 -> CMP + GD1b + H+ in the cytosol. Alpha-N-Acetylneuraminate Alpha-2, 8-Sialyltransferase (EC 2.4.99.8), encoded by ST8SIA1.
- GM2 + H2O -> GA2 + N-acetylneuraminate in the cytosol. HMR_0850 (EC 3.2.1.18), encoded by ENSPPYG00000003683 or NEU4.
- GA2 + H2O -> LacCer pool + N-acetylgalactosamine in the cytosol. Beta-N-Acetylhexosaminidase (EC 3.2.1.52), encoded by HEXA or HEXD or HEXB.
- LacCer pool + PAPS <-> lactosylceramide sulfate + PAP in the cytosol. HMR_0928 (EC 2.8.2.11), encoded by GAL3ST1. PMID 1330860.
- CMP-N-acetylneuraminate + GA2 -> CMP + GM2 + H+ in the cytosol. Lactosylceramide Alpha-2, 3-Sialyltransferase (EC 2.4.99.9), encoded by ENSPPYG00000008664 or ENSPPYG00000012218.
- CMP-N-acetylneuraminate + GM2 -> CMP + GD2 + H+ in the cytosol. Alpha-N-Acetylneuraminate Alpha-2, 8-Sialyltransferase (EC 2.4.99.8), encoded by ST8SIA1.
- GD2 + UDP-galactose -> GD1b + H+ + UDP in the cytosol. Ganglioside Galactosyltransferase (EC 2.4.1.62), encoded by B3GALT4.
- CMP-N-acetylneuraminate + GM3 -> CMP + GD3 + H+ in the cytosol. Alpha-N-Acetylneuraminate Alpha-2, 8-Sialyltransferase (EC 2.4.99.8), encoded by ST8SIA1.
- GD3 + UDP-N-acetyl-D-galactosamine -> GD2 + H+ + UDP in the cytosol. (N-Acetylneuraminyl)-Galactosylglucosylceramide N-Acetylgalactosaminyltransferase (EC 2.4.1.92), encoded by B4GALNT1.
- CMP-N-acetylneuraminate + GD3 -> CMP + GT3 + H+ in the cytosol. Alpha-N-Acetylneuraminate Alpha-2, 8-Sialyltransferase (EC 2.4.99.8, 2.4.99.-), encoded by ST8SIA1 or ST8SIA5.
- GT3 + UDP-N-acetyl-D-galactosamine -> GT2 + H+ + UDP in the cytosol. HMR_0856 (EC 2.4.1.92), encoded by B4GALNT1.
- GT2 + UDP-galactose -> GT1c + H+ + UDP in the cytosol. HMR_0857 (EC 2.4.1.62), encoded by B3GALT4.
- CMP-N-acetylneuraminate + GT1c -> CMP + GQ1c + H+ in the cytosol. HMR_0858, encoded by ENSPPYG00000008664.
- GA1 + H2O -> GA2 + galactose in the cytosol. Beta-Galactosidase (EC 3.2.1.23), encoded by LCT and GLB1L and GLB1.
- CMP-N-acetylneuraminate + GA1 -> CMP + GM1 + H+ in the cytosol. Lactosylceramide Alpha-2, 3-Sialyltransferase (EC 2.4.99.9), encoded by ENSPPYG00000012218.